Tyrosine, Tryptophan, and Phenylalanine Metabolism in Paracoccus halophilus JCM 14014
Subsystem of EMBL GEMs Paracoccus halophilus JCM 14014, a genome-scale metabolic model of Paracoccus halophilus JCM 14014. It holds 19 reactions and 26 genes.
The model file names no subsystems; reactions are grouped by the subsystem or pathway that their identifiers have in BiGG, VMH, KEGG or MetaCyc, so a group may be only a fragment of its pathway.

reaction | equation | compartment | EC | gene rule | PMID
DDPA: 3-deoxy-D-arabino-heptulosonate 7-phosphate synthetase | D-Erythrose 4-phosphate + H2O + Phosphoenolpyruvate → 2-Dehydro-3-deoxy-D-arabino-heptonate 7-phosphate + Phosphate | cytosol | 2.5.1.54 | WP_036738811.1 | -
DHQS: 3-dehydroquinate synthase | 2-Dehydro-3-deoxy-D-arabino-heptonate 7-phosphate → 3-Dehydroquinate + Phosphate | cytosol | 4.2.3.4 | WP_036738769.1 | -
DHQTi: 3-dehydroquinate dehydratase, irreversible | 3-Dehydroquinate → 3-Dehydroshikimate + H2O | cytosol | 4.2.1.10 | WP_036740935.1 | -
SHK3Dr: Shikimate dehydrogenase | 3-Dehydroshikimate + H+ + NADPH ⇌ NADP+ + Shikimate | cytosol | 1.1.1.282 | WP_036739386.1 or WP_036743198.1 | -
SHKK: Shikimate kinase | ATP + Shikimate → ADP + H+ + Shikimate 5-phosphate | cytosol | 2.7.1.71 | WP_074948032.1 | -
PSCVT: 3-phosphoshikimate 1-carboxyvinyltransferase | Phosphoenolpyruvate + Shikimate 5-phosphate ⇌ 5-O-(1-Carboxyvinyl)-3-phosphoshikimate + Phosphate | cytosol | 2.5.1.19 | WP_036740623.1 | -
CHORS: Chorismate synthase | 5-O-(1-Carboxyvinyl)-3-phosphoshikimate → Chorismate + Phosphate | cytosol | 4.2.3.5 | WP_036738349.1 | -
ANS: Anthranilate synthase | Chorismate + L-Glutamine → Anthranilate + L-Glutamate + H+ + Pyruvate | cytosol | 4.1.3.27 | WP_036739005.1 and WP_036739104.1 | -
ANPRT: Anthranilate phosphoribosyltransferase | Anthranilate + 5-Phospho-alpha-D-ribose 1-diphosphate → Diphosphate + N-(5-Phospho-D-ribosyl)anthranilate | cytosol | 2.4.2.18 | WP_036738999.1 | -
PRAIi: Phosphoribosylanthranilate isomerase (irreversible) | N-(5-Phospho-D-ribosyl)anthranilate → 1-(2-Carboxyphenylamino)-1-deoxy-D-ribulose 5-phosphate | cytosol | 5.3.1.24 | WP_036739851.1 | -
IGPS: Indole-3-glycerol-phosphate synthase | 1-(2-Carboxyphenylamino)-1-deoxy-D-ribulose 5-phosphate + H+ → C'-(3-Indolyl)-glycerol 3-phosphate + CO2 + H2O | cytosol | 4.1.1.48 | WP_036738995.1 | -
TRPS1: Tryptophan synthase (indoleglycerol phosphate) | C'-(3-Indolyl)-glycerol 3-phosphate + L-Serine → Glyceraldehyde 3-phosphate + H2O + L-Tryptophan | cytosol | 4.2.1.20 | WP_036739493.1 and WP_036739853.1 | -
TRPS3: Tryptophan synthase (indoleglycerol phosphate) | C'-(3-Indolyl)-glycerol 3-phosphate → Glyceraldehyde 3-phosphate + Indole | cytosol | 4.2.1.20 | WP_036739493.1 | -
TRPS2: Tryptophan synthase (indole) | Indole + L-Serine → H2O + L-Tryptophan | cytosol | 4.2.1.20 | WP_036739853.1 | -
PHETA1: Phenylalanine transaminase | 2-Oxoglutarate + L-Phenylalanine ⇌ L-Glutamate + Phenylpyruvate | cytosol | 2.6.1.9 | WP_036738784.1 or WP_036739001.1 or WP_036740797.1 or WP_036740985.1 or WP_036741311.1 or WP_036741467.1 or WP_036743399.1 or WP_052081333.1 | -
TYRTA: Tyrosine transaminase | 2-Oxoglutarate + L-Tyrosine ⇌ 3-(4-Hydroxyphenyl)pyruvate + L-Glutamate | cytosol | 2.6.1.1, 2.6.1.5, 2.6.1.57 | WP_036738784.1 or WP_036739001.1 or WP_036740797.1 or WP_036741311.1 or WP_036741467.1 or WP_036743399.1 | -
CHORM: Chorismate mutase | Chorismate → Prephenate | cytosol | 5.4.99.5 | WP_036737896.1 | -
PPND: Prephenate dehydrogenase | NAD+ + Prephenate → 3-(4-Hydroxyphenyl)pyruvate + CO2 + NADH | cytosol | 1.3.1.12 | WP_036737896.1 or WP_036740623.1 or WP_036741308.1 | -
PPNDH: Prephenate dehydratase | H+ + Prephenate → CO2 + H2O + Phenylpyruvate | cytosol | 4.2.1.91 | WP_036737896.1 or WP_036743248.1 | -